L-lysine biosynthesis via DAP pathway in Pyxidicoccus fallax

Class: Amino-acid biosynthesis. Proteins placed by automatic annotation (unreviewed entries).

Sub-pathway: (S)-tetrahydrodipicolinate from L-aspartate
Step 1 of 4: aspartate kinase (EC 2.7.2.4). Genes: HG543_16275 (A0A848LBU9), HG543_49750 (A0A848LZC9), HG543_49450 (A0A848LZT8)
  L-aspartate + ATP = 4-phospho-L-aspartate + ADP [RHEA:23776]
Step 1 of 4: aspartate kinase (EC 2.7.2.4); homoserine dehydrogenase (EC 1.1.1.3). Genes: thrA (HG543_17530, A0A848LDX2), thrA (HG543_51945, A0A848M0N6)
  L-aspartate + ATP = 4-phospho-L-aspartate + ADP [RHEA:23776]
  L-homoserine + NADP(+) = L-aspartate 4-semialdehyde + NADPH + H(+) [RHEA:15761]
  L-homoserine + NAD(+) = L-aspartate 4-semialdehyde + NADH + H(+) [RHEA:15757]
Step 3 of 4: 4-hydroxy-tetrahydrodipicolinate synthase (EC 4.3.3.7). Genes: dapA (HG543_50290, A0A848LXZ7)
  L-aspartate 4-semialdehyde + pyruvate = (2S,4S)-4-hydroxy-2,3,4,5-tetrahydrodipicolinate + H2O + H(+) [RHEA:34171]
Step 4 of 4: 4-hydroxy-tetrahydrodipicolinate reductase (EC 1.17.1.8). Genes: dapB (HG543_50285, A0A848LYS7)
  (S)-2,3,4,5-tetrahydrodipicolinate + NAD(+) + H2O = (2S,4S)-4-hydroxy-2,3,4,5-tetrahydrodipicolinate + NADH + H(+) [RHEA:35323]
  (S)-2,3,4,5-tetrahydrodipicolinate + NADP(+) + H2O = (2S,4S)-4-hydroxy-2,3,4,5-tetrahydrodipicolinate + NADPH + H(+) [RHEA:35331]

Sub-pathway: DL-2,6-diaminopimelate from LL-2,6-diaminopimelate
Step 1 of 1: diaminopimelate epimerase (EC 5.1.1.7). Genes: dapF (HG543_27880, A0A848LLX8)
  (2S,6S)-2,6-diaminopimelate = meso-2,6-diaminopimelate [RHEA:15393]

Sub-pathway: L-lysine from DL-2,6-diaminopimelate
Step 1 of 1: diaminopimelate decarboxylase (EC 4.1.1.20). Genes: lysA (HG543_50295, A0A848LXU1)
  meso-2,6-diaminopimelate + H(+) = L-lysine + CO2 [RHEA:15101]

Not placed at a step:
Other members. Genes: asd (HG543_42170, A0A848LVE7)
